UDP-alpha-D-glucuronate biosynthesis in Collimonas fungivorans Ter331

Class: Nucleotide-sugar biosynthesis. Proteins placed by automatic annotation (unreviewed entries).

Sub-pathway: UDP-alpha-D-glucuronate from UDP-alpha-D-glucose
Step 1 of 1: UDP-glucose 6-dehydrogenase (EC 1.1.1.22). Genes: udg (CFU_3744, G0ADM6)
  UDP-alpha-D-glucose + 2 NAD(+) + H2O = UDP-alpha-D-glucuronate + 2 NADH + 3 H(+) [RHEA:23596]
